D-ribose degradation in Blastococcus aggregatus

Class: Carbohydrate metabolism. Proteins placed by automatic annotation (unreviewed entries).

Sub-pathway: D-ribose 5-phosphate from beta-D-ribopyranose
Step 2 of 2: ribokinase (EC 2.7.1.15). Genes: rbsK (SAMN05660748_3806, A0A285VEY2)
  D-ribose + ATP = D-ribose 5-phosphate + ADP + H(+) [RHEA:13697]
